# Lysine degradation - Hafnia paralvei
KEGG pathway hpar00310
Organism: Hafnia paralvei (Prokaryotes > Bacteria > Enterobacteria > Hafnia)
Genes are placed on KEGG's reference pathway by orthology. The organism may not use every step.
Only part of this genome's gene assignments is listed here.
Class: Metabolism > Amino acid metabolism

Lysine degradation, bacteria, L-lysine => succinate (module M00956, complete in this genome)
1. L-Lysine => Cadaverine. L-Lysine <=> Cadaverine + CO2 (R00462, EC 4.1.1.18). Catalysed by lysine decarboxylase: AL518_02475, AL518_09050.
2. Cadaverine => 5-Aminopentanal. Cadaverine + 2-Oxoglutarate <=> 5-Aminopentanal + L-Glutamate (R12214, EC 2.6.1.82). Catalysed by putrescine aminotransferase: ygjG (AL518_18710).
3. 5-Aminopentanal => 5-Aminopentanoate. 5-Aminopentanal + NAD+ + H2O <=> 5-Aminopentanoate + NADH + H+ (R12215, EC 1.2.1.19). Catalysed by aminobutyraldehyde dehydrogenase: patD (AL518_00470), AL518_00495.
4. 5-Aminopentanoate <=> 5-Oxopentanoate. 5-Aminopentanoate + 2-Oxoglutarate <=> 5-Oxopentanoate + L-Glutamate (R02274, EC 2.6.1.48). Catalysed by 4-aminobutyrate aminotransferase / (S)-3-amino-2-methylpropionate transaminase / 5-aminovalerate transaminase: AL518_08045, gabT (AL518_18035).
5. 5-Oxopentanoate <=> Glutarate. 5-Oxopentanoate + NAD+ + H2O <=> Glutarate + NADH + H+ (R02401, EC 1.2.1.20). Catalysed by succinate-semialdehyde dehydrogenase / glutarate-semialdehyde dehydrogenase: AL518_07510, AL518_08040, AL518_09720, AL518_19460.
6. Glutarate + 2-Oxoglutarate => (S)-2-Hydroxyglutarate + Succinate. Glutarate + 2-Oxoglutarate + Oxygen <=> (S)-2-Hydroxyglutarate + Succinate + CO2 (R12216, EC 1.14.11.64). Catalysed by glutarate dioxygenase: AL518_08030.
7. (S)-2-Hydroxyglutarate => 2-Oxoglutarate. (S)-2-Hydroxyglutarate + Quinone <=> 2-Oxoglutarate + Hydroquinone (R12217, EC 1.1.5.13). Catalysed by (S)-2-hydroxyglutarate dehydrogenase: AL518_08035.

Lysine degradation, bacteria, L-lysine => glutarate => succinate/acetyl-CoA (module M00957, partly present)
1. L-Lysine => 5-Aminopentanamide. Reaction R00449.
2. 5-Aminopentanamide => 5-Aminopentanoate. Reaction R02273.
3. 5-Aminopentanoate <=> 5-Oxopentanoate. Reaction R02274 (AL518_08045, gabT), as in step 4 of module M00956.
4. 5-Oxopentanoate <=> Glutarate. Reaction R02401 (AL518_07510, AL518_08040, AL518_09720, AL518_19460), as in step 5 of module M00956.
5. Glutarate + 2-Oxoglutarate => (S)-2-Hydroxyglutarate + Succinate. Reaction R12216 (AL518_08030), as in step 6 of module M00956.
6. (S)-2-Hydroxyglutarate => 2-Oxoglutarate. Reaction R12217 (AL518_08035), as in step 7 of module M00956.
7. From the product of step 4: Glutarate => Glutaryl-CoA. Reaction R13035.
8. Glutaryl-CoA => Crotonoyl-CoA. Reaction R02488.
9. Crotonoyl-CoA => (S)-3-Hydroxybutanoyl-CoA. (S)-3-Hydroxybutanoyl-CoA <=> Crotonoyl-CoA + H2O (R03026, EC 4.2.1.17). Catalysed by enoyl-CoA hydratase: AL518_19630; 3-hydroxyacyl-CoA dehydrogenase / enoyl-CoA hydratase / 3-hydroxybutyryl-CoA epimerase: fadJ (AL518_11160); 3-hydroxyacyl-CoA dehydrogenase / enoyl-CoA hydratase / 3-hydroxybutyryl-CoA epimerase / enoyl-CoA isomerase: AL518_03475.
10. (S)-3-Hydroxybutanoyl-CoA <=> Acetoacetyl-CoA. (S)-3-Hydroxybutanoyl-CoA + NAD+ <=> Acetoacetyl-CoA + NADH + H+ (R01975, EC 1.1.1.35). Catalysed by 3-hydroxyacyl-CoA dehydrogenase / enoyl-CoA hydratase / 3-hydroxybutyryl-CoA epimerase: fadJ; 3-hydroxyacyl-CoA dehydrogenase / enoyl-CoA hydratase / 3-hydroxybutyryl-CoA epimerase / enoyl-CoA isomerase: AL518_03475.
11. Acetoacetyl-CoA => Acetyl-CoA. 2 Acetyl-CoA <=> CoA + Acetoacetyl-CoA (R00238, EC 2.3.1.9). Catalysed by acetyl-CoA C-acetyltransferase: AL518_07085.

Further reactions
- L-Lysine <=> D-Lysine (R00460, EC 5.1.1.10). Catalysed by amino-acid racemase: AL518_18210.
- [Dihydrolipoyllysine-residue succinyltransferase] S-glutaryldihydrolipoyllysine => Glutaryl-CoA. Glutaryl-CoA + Enzyme N6-(dihydrolipoyl)lysine <=> CoA + [Dihydrolipoyllysine-residue succinyltransferase] S-glutaryldihydrolipoyllysine (R02571, EC 2.3.1.61). Catalysed by 2-oxoglutarate dehydrogenase E2 component (dihydrolipoamide succinyltransferase): AL518_18810.
- Enzyme N6-(dihydrolipoyl)lysine => Enzyme N6-(lipoyl)lysine. Enzyme N6-(dihydrolipoyl)lysine + NAD+ <=> Enzyme N6-(lipoyl)lysine + NADH + H+ (R07618, EC 1.8.1.4). Catalysed by dihydrolipoyl dehydrogenase: AL518_04085, lpdA (AL518_08615).
- Acetoacetate + Butanoyl-CoA => Acetoacetyl-CoA. Butanoyl-CoA + Acetoacetate <=> Butanoic acid + Acetoacetyl-CoA (R01365, EC 2.8.3.9). Catalysed by acetate CoA/acetoacetate CoA-transferase alpha subunit: AL518_07070; acetate CoA/acetoacetate CoA-transferase beta subunit: AL518_07075.
- D-Lysine => Cadaverine. D-Lysine <=> Cadaverine + CO2 (R12305, EC 4.1.1.116). Catalysed by D-ornithine/D-lysine decarboxylase: lysA (AL518_07035).

Modules complete in this genome
- Lysine degradation, bacteria, L-lysine => succinate (M00956)
